AMP biosynthesis via de novo pathway in Thermobispora bispora DSM 43833

Class: Purine metabolism. Proteins placed by automatic annotation (unreviewed entries).

Sub-pathway: AMP from IMP
Step 1 of 2: adenylosuccinate synthase (EC 6.3.4.4). Genes: purA (Tbis_0176, D6Y2U7)
  IMP + L-aspartate + GTP = N(6)-(1,2-dicarboxyethyl)-AMP + GDP + phosphate + 2 H(+) [RHEA:15753]
Step 2 of 2: adenylosuccinate lyase (EC 4.3.2.2). Genes: Tbis_1783 (D6YBD5)
  N(6)-(1,2-dicarboxyethyl)-AMP = fumarate + AMP [RHEA:16853]
  (2S)-2-[5-amino-1-(5-phospho-beta-D-ribosyl)imidazole-4-carboxamido]succinate = 5-amino-1-(5-phospho-beta-D-ribosyl)imidazole-4-carboxamide + fumarate [RHEA:23920]
